# Sulfur metabolism - Simiaoa sunii
KEGG pathway ssun00920
Organism: Simiaoa sunii (Prokaryotes > Bacteria > Clostridia > Simiaoa)
Derived from the reference map by orthology, which does not show that the pathway is active here.
Class: Metabolism > Energy metabolism

Sulfur is an essential element for life and the metabolism of organic sulfur compounds plays an important role in the global sulfur cycle. Sulfur occurs in various oxidation states ranging from +6 in sulfate to -2 in sulfide (H2S). Sulfate reduction can occur in both an energy consuming assimilatory pathway and an energy producing dissimilatory pathway. The assimilatory pathway, which is found in a wide range of organisms, produces reduced sulfur compounds for the biosynthesis of S-containing amino acids and does not lead to direct excretion of sulfide. In the dissimilatory pathway, which is restricted to obligatory anaerobic bacterial and archaeal lineages, sulfate (or sulfur) is the terminal electron acceptor of the respiratory chain producing large quantities of inorganic sulfide. Both pathways start from the activation of sulfate by reaction with ATP to form adenylyl sulfate (APS). In the assimilatory pathway APS is converted to 3'-phosphoadenylyl sulfate (PAPS) and then reduced to sulfite, and sulfite is further reduced to sulfide by the assimilatory sulfite reductase. In the dissimilatory pathway APS is directly reduced to sulfite, and sulfite is further reduced to sulfide by the dissimilatory sulfite reductase. The capacity for oxidation of sulfur is quite widespread among bacteria and archaea, comprising phototrophs and chemolithoautotrophs. The SOX (sulfur-oxidation) system is a well-known sulfur oxidation pathway and is found in both photosynthetic and non-photosynthetic sulfur-oxidizing bacteria. Green sulfur bacteria and purple sulfur bacteria carry out anoxygenic photosynthesis with reduced sulfur compounds such as sulfide and elemental sulfur, as well as thiosulfate (in some species with the SOX system), as the electron donor for photoautotrophic growth. In some chemolithoautotrophic sulfur oxidizers (such as Thiobacillus denitrificans), it has been suggested that dissimilatory sulfur reduction enzymes operate in the reverse direction, forming a sulfur oxidation pathway from sulfite to APS and then to sulfate.

[Cysteine biosynthesis, serine => cysteine (module M00021, complete in this genome)]
1. L-Serine => O-Acetyl-L-serine. L-Serine + Acetyl-CoA <=> O-Acetyl-L-serine + CoA (R00586, EC 2.3.1.30). Catalysed by serine O-acetyltransferase: cysE (H9Q77_04795).
2. O-Acetyl-L-serine + Hydrogen sulfide => L-Cysteine. O-Acetyl-L-serine + Hydrogen sulfide <=> L-Cysteine + Acetate (R00897, EC 2.5.1.47). Catalysed by cysteine synthase: cysK (H9Q77_03725).

[Further reactions]
3'-Phosphoadenylyl sulfate => Adenylyl sulfate. 3'-Phosphoadenylyl sulfate + H2O <=> Adenylyl sulfate + Orthophosphate (R00508, EC 3.1.3.7). Catalysed by bifunctional oligoribonuclease and PAP phosphatase NrnA: H9Q77_10945.
O-Succinyl-L-homoserine + Hydrogen sulfide => Succinate + L-Homocysteine. O-Succinyl-L-homoserine + Hydrogen sulfide <=> L-Homocysteine + Succinate (R01288, EC 2.5.1.48). Catalysed by cystathionine gamma-synthase: H9Q77_08800.
L-Homoserine => O-Succinyl-L-homoserine. Succinyl-CoA + L-Homoserine <=> CoA + O-Succinyl-L-homoserine (R01777, EC 2.3.1.46). Catalysed by homoserine O-succinyltransferase/O-acetyltransferase: metA (H9Q77_08900).

[Compounds on the reference map, across all species]
Acetate; Succinate; 3'-Phosphoadenylyl sulfate; Adenosine 3',5'-bisphosphate; Sulfate; L-Serine; L-Methionine; Acetaldehyde; Sulfur; Sulfite; L-Cysteine; L-Homocysteine; Adenylyl sulfate; Taurine; L-Homoserine; Hydrogen sulfide; Thiosulfate; Methanethiol; Acrylic acid; Dimethyl sulfide; Propenoyl-CoA; O-Acetyl-L-serine; 3-Hydroxypropanoate; O-Succinyl-L-homoserine; 4-Methylthio-2-oxobutanoic acid; Trithionate; Tetrathionate; S-Methyl-L-methionine; 2-(Methylthio)ethanesulfonate; S,S-Dimethyl-beta-propiothetin; 3-(Methylthio)propanoate; Dimethyl sulfone; Dimethyl sulfoxide; Methanesulfonic acid; Alkanesulfonate; S-Sulfanylglutathione; Polysulfide; 3-(Methylthio)propanoyl-CoA; 3-(Methylthio)acryloyl-CoA; (2R)-2-Hydroxy-4-(methylsulfanyl)butanoate; (2R)-4-(Dimethylsulfaniumyl)-2-hydroxybutanoate; Protein-trisulfide; 3-Aminopropyl(dimethyl)sulfanium; 3-Dimethylsulfoniopropionaldehyde

[Modules complete in this genome]
Cysteine biosynthesis, serine => cysteine (M00021)

[Related pathways]
Glycine, serine and threonine metabolism; Cysteine and methionine metabolism; Propanoate metabolism; Methane metabolism; Other carbon fixation pathways
